Fatty acid synthesis in Roseovarius albus CECT 7450
Subsystem of EMBL GEMs Roseovarius albus CECT 7450, a genome-scale metabolic model of Roseovarius albus CECT 7450. It holds 3 reactions and 2 genes.
The model file names no subsystems; reactions are grouped by the subsystem or pathway that their identifiers have in BiGG, VMH, KEGG or MetaCyc, so a group may be only a fragment of its pathway.

1. B-ketoacyl synthetase (octadecanoate) (KAS13), EC 2.3.1.41
   Acetyl-CoA + 23 H+ + 8 Malonyl-CoA + 16 NADPH -> 8 CO2 + 9 CoA + 7 H2O + 16 NADP+ + Octadecanoate (n-C18:0)  (cytosol)
   Genes: WP_085804043.1 and WP_085805242.1

2. B-ketoacyl synthetase (n-C18:1) (KAS17)
   Acetyl-CoA + 22 H+ + 8 Malonyl-CoA + 15 NADPH -> 8 CO2 + 9 CoA + 7 H2O + 15 NADP+ + Octadecenoate (n-C18:1)  (cytosol)
   Genes: WP_085804043.1 and WP_085805242.1

3. B-ketoacyl synthetase (n-C16:1) (KAS7)
   Acetyl-CoA + 19 H+ + 7 Malonyl-CoA + 13 NADPH -> 7 CO2 + 8 CoA + 6 H2O + Hexadecenoate (n-C16:1) + 13 NADP+  (cytosol)
   Genes: WP_085804043.1 and WP_085805242.1

Genes: WP_085804043.1, WP_085805242.1